Methionine and cysteine metabolism in Bacteroides thetaiotaomicron ERR1022331
Subsystem of AGORA2 Bacteroides thetaiotaomicron ERR1022331, a genome-scale metabolic model of Bacteroides thetaiotaomicron ERR1022331, version 2.01. It holds 17 reactions and 17 genes.

reaction | equation | compartment | EC | gene rule | PMID
O-Acetyl-L-homoserine acetate-lyase | O-Acetyl-L-homoserine + Reduced thioredoxin + thiosulfate(2-) <-> Acetate + H+ + L-homocysteine + Sulfite + Oxidized thioredoxin | cytosol | 2.5.1.49 | ERR1022331.contigs.RAST.CDS.879 or ERR1022331.contigs.RAST.CDS.1541 | -
cysteine synthase (Thiosulfate) | O-Acetyl-L-serine + Reduced thioredoxin + thiosulfate(2-) <-> Acetate + L-cysteine + H+ + Sulfite + Oxidized thioredoxin | cytosol | 2.5.1.47 | ERR1022331.contigs.RAST.CDS.3441 or ERR1022331.contigs.RAST.CDS.4643 | -
Cysteine Desulfhydrase | L-cysteine + H2O -> Hydrogen sulfide + Ammonium + Pyruvate | cytosol | 4.4.1.1 | ERR1022331.contigs.RAST.CDS.3264 or ERR1022331.contigs.RAST.CDS.1399 | -
O-acetylhomoserine (thiol)-lyase | O-Acetyl-L-homoserine + Hydrogen sulfide -> Acetate + H+ + L-homocysteine | cytosol | 2.5.1.49 | ERR1022331.contigs.RAST.CDS.1541 or ERR1022331.contigs.RAST.CDS.879 | -
Adenosylhomocysteinase | S-Adenosyl-L-homocysteine + H2O <-> Adenosine + L-homocysteine | cytosol | 3.3.1.1 | ERR1022331.contigs.RAST.CDS.4916 | -
homocysteine S-methyltransferase | S-Adenosyl-L-methionine + L-homocysteine -> S-Adenosyl-L-homocysteine + H+ + L-methionine | cytosol | 2.1.1.10 | ERR1022331.contigs.RAST.CDS.3253 | -
S-adenosylhomocysteine nucleosidase reversible | S-Adenosyl-L-homocysteine + H2O <-> Adenine + S-Ribosyl-L-homocysteine | cytosol | 3.2.2.9 | ERR1022331.contigs.RAST.CDS.4620 and ERR1022331.contigs.RAST.CDS.4620 | -
Methionine Adenosyltransferase | ATP + H2O + L-methionine -> S-Adenosyl-L-methionine + phosphate + Diphosphate | cytosol | 2.5.1.6 | ERR1022331.contigs.RAST.CDS.2960 | -
L-methionine-S-oxide reductase, reversible | L-Methionine Sulfoxide + Reduced thioredoxin <-> H2O + L-methionine + Oxidized thioredoxin | cytosol | 1.8.4.13, 1.8.4.14 | ERR1022331.contigs.RAST.CDS.1140 | -
5-MethyltetrahydrofolateL-homocysteine S-methyltransferase | 5-Methyltetrahydrofolate + L-homocysteine <-> H+ + L-methionine + 5,6,7,8-Tetrahydrofolate | cytosol | 2.1.1.13 | (ERR1022331.contigs.RAST.CDS.4236 or ERR1022331.contigs.RAST.CDS.4293) or ERR1022331.contigs.RAST.CDS.522 | -
Homocysteine Methyltransferase | L-homocysteine + S-Methyl-L-methionine -> H+ + 2 L-methionine | cytosol | 2.1.1.10 | ERR1022331.contigs.RAST.CDS.3253 | -
cysteine synthase | O-Acetyl-L-serine + Hydrogen sulfide -> Acetate + L-cysteine + H+ | cytosol | 2.5.1.47 | ERR1022331.contigs.RAST.CDS.3441 or ERR1022331.contigs.RAST.CDS.4643 | -
O-succinylhomoserine lyase (H2S), irreversible | Hydrogen sulfide + O-Succinyl-L-homoserine -> H+ + L-homocysteine + Succinate | cytosol | 4.2.99.9 | ERR1022331.contigs.RAST.CDS.1541 or ERR1022331.contigs.RAST.CDS.879 | -
cystathionine b-lyase | L-cystathionine + H2O -> L-homocysteine + Ammonium + Pyruvate | cytosol | 4.4.1.8 | ERR1022331.contigs.RAST.CDS.1399 or ERR1022331.contigs.RAST.CDS.3264 | -
homoserine O-succinyltransferase | L-homoserine + Succinyl-CoA -> CoA + O-Succinyl-L-homoserine | cytosol | 2.3.1.46 | ERR1022331.contigs.RAST.CDS.907 | -
Serine acetyltransferase (EC 2.3.1.30) | Acetyl-CoA + L-serine -> O-Acetyl-L-serine + CoA | cytosol | 2.3.1.30 | ERR1022331.contigs.RAST.CDS.2918 | -
L-Serine Ammonia-Lyase Ec:4.3.1.17 | L-serine -> Ammonium + Pyruvate | cytosol | 4.3.1.17 | ERR1022331.contigs.RAST.CDS.4438 and ERR1022331.contigs.RAST.CDS.4438 | -

Genes: ERR1022331.contigs.RAST.CDS.4916, ERR1022331.contigs.RAST.CDS.4620, ERR1022331.contigs.RAST.CDS.1541, ERR1022331.contigs.RAST.CDS.879, ERR1022331.contigs.RAST.CDS.3264, ERR1022331.contigs.RAST.CDS.1399, ERR1022331.contigs.RAST.CDS.3441, ERR1022331.contigs.RAST.CDS.4643, ERR1022331.contigs.RAST.CDS.3253, ERR1022331.contigs.RAST.CDS.907, ERR1022331.contigs.RAST.CDS.2960, ERR1022331.contigs.RAST.CDS.1140, ERR1022331.contigs.RAST.CDS.4236, ERR1022331.contigs.RAST.CDS.4293, ERR1022331.contigs.RAST.CDS.522, ERR1022331.contigs.RAST.CDS.2918, ERR1022331.contigs.RAST.CDS.4438